Isoprenoid biosynthesis in Salinibacter ruber M8

Genome GCF_000090405.2 (Other_Bacteria); 12 of 18 orthologous groups present.

- GlpA, Glycerol-3-phosphate dehydrogenase (COG0578; EC 1.1.5.3): SRM_RS08560 (WP_013061957.1, 524 aa), SRM_RS13615 (WP_043552614.1, 408 aa)
- GpsA, Glycerol-3-phosphate dehydrogenase (COG0240; EC 1.1.1.94): SRM_RS08610 (WP_013061964.1, 341 aa), SRM_RS08650 (WP_231847058.1, 344 aa)
- GldA, Glycerol dehydrogenase (COG0371; EC 1.1.1.6): SRM_RS09355 (WP_013062093.1, 364 aa)
- HMG1, Hydroxymethylglutaryl-CoA reductase (COG1257; EC 1.1.1.34): SRM_RS13530 (WP_013062621.1, 514 aa)
- Idi, Isopentenyldiphosphate isomerase (COG1443; EC 5.3.3.2): SRM_RS10875 (WP_148278427.1, 182 aa)
- Dxr, 1-deoxy-D-xylulose 5-phosphate reductoisomerase (COG0743; EC 1.1.1.267): SRM_RS10600 (WP_051010938.1, 401 aa)
- IspA, Geranylgeranyl pyrophosphate synthase (COG0142; EC 2.5.1.10): SRM_RS07355 (WP_011403976.1, 355 aa), SRM_RS10730 (WP_051010830.1, 332 aa)
- IspD, 2-C-methyl-D-erythritol 4-phosphate cytidylyltransferase (COG1211; EC 2.7.7.60): SRM_RS09545 (WP_043552374.1, 250 aa)
- IspE, 4-diphosphocytidyl-2-C-methyl-D-erythritol 2-phosphate synthase (COG1947; EC 2.7.1.148): SRM_RS04665 (WP_013061292.1, 284 aa)
- IspF, 2-C-methyl-D-erythritol 2,4-cyclodiphosphate synthase (COG0245; EC 4.6.1.12): SRM_RS09540 (WP_011404396.1, 157 aa)
- IspG, 4-hydroxy-3-methylbut-2-enyl diphosphate synthase IspG/GcpE (COG0821; EC 1.17.7.1;EC 1.17.7.3): SRM_RS04630 (WP_013061285.1, 398 aa)
- IspH, 4-Hydroxy-3-methylbut-2-enyl diphosphate reductase IspH (COG0761; EC 1.17.7.4): SRM_RS10760 (WP_011404617.1, 413 aa)
Not found in this genome: DAK1 (COG2376), PksG (COG3425), ERG12 (COG1577), ERG8 (COG3890), MVD1 (COG3407), LldD (COG1304)
